Reactions with no subsystem in Geodermatophilus taihuensis DSM 45962
Subsystem of EMBL GEMs Geodermatophilus taihuensis DSM 45962, a genome-scale metabolic model of Geodermatophilus taihuensis DSM 45962. It holds 22 reactions and 15 genes.

reaction | equation | compartment | EC | gene rule | PMID
ALCD3: Alcohol dehydrogenase (propanol) | NAD+ + 1-Propanol <-> H+ + NADH + Propanal | cytosol | 1.1.1.202 | WP_091560942.1 or WP_091560956.1 | -
ASR2: Arsenate reductase (thioredoxin) | Arsenate + Reduced thioredoxin -> Arsenite + H2O + Oxidized thioredoxin | cytosol | 1.20.4.4 | WP_091557351.1 | -
CYSTS_2: Cystathionine b synthase | L-Homocysteine + L-Serine -> H2O + L Cystathionine | cytosol | - | - | -
CYSTGL_1: Cystathionine g lyase | H2O + L Cystathionine -> 2-Oxobutanoate + L-Cysteine + Ammonium | cytosol | - | WP_091555889.1 | -
CYSLY3: Cysteine lyase (nadph) | L-Cysteine + H+ + NADPH -> L-Alanine + Hydrogen sulfide + NADP+ | cytosol | - | WP_091558461.1 | -
Growth: Biomass reaction | 0.000215957 10-Formyltetrahydrofolate + 0.497466 L-Alanine + 0.000215957 S-Adenosyl-L-methionine + 0.286451 L-Arginine + 0.233442 L-Asparagine + 0.233442 L-Aspartate + 52.4155 ATP + 0.00504062 Calcium + 0.00504062 Chloride + 0.000557809 CoA + 9.68419e-05 Co2+ + 0.129292 CTP + 0.000686609 Cu2+ + 0.0886878 L-Cysteine + 0.0253397 DATP + 0.0261638 DCTP + 0.0261638 DGTP + 0.0253397 DTTP + 0.000215957 FAD + 0.00650293 Fe2+ + 0.00756142 Fe3+ + 0.254849 L-Glutamine + 0.254849 L-Glutamate + 0.59329 Glycine + 0.208303 GTP + 47.0666 H2O + 0.0917461 L-Histidine + 0.281354 L-Isoleucine + 0.189029 Potassium + 0.436303 L-Leucine + 0.332324 L-Lysine + 0.148832 L-Methionine + 0.00840103 Magnesium + 0.000215957 5,10-Methylenetetrahydrofolate + 0.000669178 Mn2+ + 9.68419e-05 Menaquinol 8 + 0.00177318 NAD+ + 0.000432883 NADP+ + 0.179414 L-Phenylalanine + 0.214074 L-Proline + 0.000215957 Pyridoxal 5'-phosphate + 0.000215957 Riboflavin + 0.208977 L-Serine + 0.004201 Sulfate + 0.000215957 5,6,7,8-Tetrahydrofolate + 0.000215957 Thiamine diphosphate + 0.245675 L-Threonine + 0.0550478 L-Tryptophan + 0.133541 L-Tyrosine + 0.0968419 Undecaprenyl-diphospho-N-acetylmuramoyl-(N-acetylglucosamine)-L-ala-D-glu-meso-2,6-diaminopimeloyl-D-ala-D-ala + 0.139553 UTP + 0.409798 L-Valine + 0.000330231 Zinc -> 52.2462 ADP + 52.2462 H+ + 52.242 Phosphate + 0.749462 Diphosphate | cytosol | - | - | -
SCYSSL_1: SCYSSL | 2 Reduced glutathione + S-Sulfo-L-cysteine <-> L-Cysteine + Oxidized glutathione + H+ + Sulfite | cytosol | - | - | -
ECOAH5_2: 3 hydroxyacyl CoA dehydratase  3 hydroxydodecanoyl CoA | (S)-3-Hydroxydodecanoyl-CoA <-> H2O + Trans Dodec 2 enoyl CoA | cytosol | - | WP_091559263.1 or WP_091561937.1 | -
GRXR: Glutaredoxin reductase | Glutaredoxin (oxidized) + 2 Reduced glutathione -> Glutaredoxin (reduced) + Oxidized glutathione | cytosol | 1.8.4.2 | WP_091555636.1 | -
HACD1_2: 3 hydroxyacyl CoA dehydrogenase  acetoacetyl CoA | Acetoacetyl-CoA + H+ + NADH <-> NAD+ + S 3 Hydroxybutyryl CoA | cytosol | - | WP_091555776.1 | -
ECOAH1_2: 3 hydroxyacyl CoA dehydratase  3 hydroxybutanoyl CoA | S 3 Hydroxybutyryl CoA <-> Crotonoyl-CoA + H2O | cytosol | - | WP_091559263.1 or WP_091561937.1 | -
KARA1i: Acetohydroxy acid isomeroreductase | (S)-2-Acetolactate + H+ + NADPH -> (R)-2,3-Dihydroxy-3-methylbutanoate + NADP+ | cytosol | 1.1.1.86 | WP_091555841.1 | -
KAT2: 3-ketoacyl-CoA thiolase | 3-Oxohexanoyl-CoA + CoA -> Acetyl-CoA + Butanoyl-CoA | cytosol | 2.3.1.9 | WP_091554608.1 or WP_091558164.1 | -
HMGCOASi: Hydroxymethylglutaryl CoA synthase (ir) | Acetoacetyl-CoA + Acetyl-CoA + H2O -> CoA + H+ + Hydroxymethylglutaryl CoA | cytosol | 2.3.3.10 | - | -
KAT3: 3-ketoacyl-CoA thiolase | 3-Oxooctanoyl-CoA + CoA -> Acetyl-CoA + Hexanoyl-CoA (n-C6:0CoA) | cytosol | 2.3.1.9 | WP_091554608.1 or WP_091558164.1 | -
KAT4: 3-ketoacyl-CoA thiolase | 3-Oxodecanoyl-CoA + CoA -> Acetyl-CoA + Octanoyl-CoA (n-C8:0CoA) | cytosol | 2.3.1.9 | WP_091554608.1 or WP_091558164.1 | -
KAT5: 3-ketoacyl-CoA thiolase | 3-Oxododecanoyl-CoA + CoA -> Acetyl-CoA + Decanoyl-CoA (n-C10:0CoA) | cytosol | 2.3.1.9 | WP_091554608.1 or WP_091558164.1 | -
KAT6: 3-ketoacyl-CoA thiolase | 3-Oxotetradecanoyl-CoA + CoA -> Acetyl-CoA + Dodecanoyl-CoA (n-C12:0CoA) | cytosol | 2.3.1.9 | WP_091554608.1 or WP_091558164.1 | -
KAT7: 3-ketoacyl-CoA thiolase | 3-Oxohexadecanoyl-CoA + CoA -> Acetyl-CoA + Tetradecanoyl-CoA (n-C14:0CoA) | cytosol | 2.3.1.9 | WP_091554608.1 or WP_091558164.1 | -
OP4ENH3 | H2O + 2-Oxopent-4-enoate -> 4-Hydroxy-2-oxopentanoate | cytosol | 4.2.1.80 | WP_091563514.1 | -
PGM_1: Phosphoglycerate mutase | 3-Phospho-D-glycerate <-> D-Glycerate 2-phosphate | cytosol | 5.4.2.12 | WP_091561852.1 | -
PPGKr | D-Glucose 6-phosphate + H2O -> D-Glucose + Phosphate | cytosol | 3.1.3.9 | WP_091559569.1 | -

Genes: WP_091560942.1, WP_091560956.1, WP_091557351.1, WP_091558461.1, WP_091555889.1, WP_091559263.1, WP_091561937.1, WP_091555636.1, WP_091555776.1, WP_091555841.1, WP_091554608.1, WP_091558164.1, WP_091563514.1, WP_091561852.1, WP_091559569.1